Organism: Fragaria vesca
Source: MapMan bin assignment (PLAZA 5.0)

Genes assigned to this bin (1):
- FvH4_2g40450

MapMan bin: Vesicle trafficking > exocytic trafficking > Exocyst complex > component SEC3
Identifier: 22.5.1.2
Parent bin: Vesicle trafficking > exocytic trafficking > Exocyst complex
